L-arginine biosynthesis in Romboutsia maritimum

Class: Amino-acid biosynthesis. Proteins placed by automatic annotation (unreviewed entries).

Sub-pathway: L-arginine from L-ornithine and carbamoyl phosphate
Step 2 of 3: argininosuccinate synthase (EC 6.3.4.5). Genes: argG (CHF27_003980, A0A371IUU4)
  L-citrulline + L-aspartate + ATP = 2-(N(omega)-L-arginino)succinate + AMP + diphosphate + H(+) [RHEA:10932]
Step 3 of 3: argininosuccinate lyase (EC 4.3.2.1). Genes: argH (CHF27_005335, A0A371IU50)
  2-(N(omega)-L-arginino)succinate = fumarate + L-arginine [RHEA:24020]
